Eloa
Organism: Rattus norvegicus (translated from human by orthology)
Identifier: A0A8I6GMG0

Regulation collected from pathway and interaction resources:
Binding partners, no direction known: A0A8I6GJ22 [HINT, HPRD; PMID 10692460, 7660129, 10587522]; Cul5 [BioGRID, HINT, Lit-BM-17; PMID 28292928, 30794906, 25878247]; ENSRNOG00000066836 [HINT, HPRD; PMID 10692460, 7660129, 10587522]; Elob [HINT, HPRD; PMID 10692460, 7660129, 10587522]; Eloc [HINT, Lit-BM-17; PMID 10449727, 10692460, 37932450, 7660129, 18187417, 25878247, 7660122]; Eloc-ps4 [HINT, Lit-BM-17; PMID 10449727, 10692460, 37932450, 7660129, 18187417, 25878247, 7660122]; Ninl [HPRD, SPIKE; PMID 16189514]; Rap1a [HPRD, InnateDB; PMID 15207703]; Rap1b [HPRD, InnateDB; PMID 15207703]